A KEGG organism pathway
Organism: Achromobacter sp. B7 (Prokaryotes > Bacteria > Betaproteobacteria > Achromobacter)
Derived from the reference map by orthology, which does not show that the pathway is active here.

[Reactions]
* 6-Deoxy-6-sulfo-D-fructose => 6-Deoxy-6-sulfo-D-fructose 1-phosphate. ATP + 6-Deoxy-6-sulfo-D-fructose <=> ADP + 6-Deoxy-6-sulfo-D-fructose 1-phosphate (R10970, EC 2.7.1.184). Catalysed by sulfofructose kinase: DVB37_04010.
* (2R)-3-Sulfolactate <=> 3-Sulfopyruvate. (2R)-3-Sulfolactate + NAD+ <=> 3-Sulfopyruvate + NADH + H+ (R07136, EC 1.1.1.37). Catalysed by malate dehydrogenase: DVB37_06375.
* Links (2R)-3-Sulfolactate and 3-Sulfopyruvate. (2R)-3-Sulfolactate + NADP+ <=> 3-Sulfopyruvate + NADPH + H+ (R07137, EC 1.1.1.338). Catalysed by (2R)-3-sulfolactate dehydrogenase (NADP+): DVB37_02035.

This pathway is Sulfoquinovose metabolism - Achromobacter sp. B7.
KEGG pathway achb00566
